A KEGG organism pathway
Organism: Campylobacter sp. RM16704 (Prokaryotes > Bacteria > Campylobacterota > Campylobacter)
Genes are placed on KEGG's reference pathway by orthology. The organism may not use every step.

Reaction sequence 1 (genes listed for only part of it)
1) D-Erythrose 4-phosphate <=> 4-Phospho-D-erythronate. Reaction R01825. No gene is listed for this step.
2) 4-Phospho-D-erythronate <=> 2-Oxo-3-hydroxy-4-phosphobutanoate. Reaction R04210. No gene is listed for this step.
3) 2-Oxo-3-hydroxy-4-phosphobutanoate <=> O-Phospho-4-hydroxy-L-threonine. O-Phospho-4-hydroxy-L-threonine + 2-Oxoglutarate <=> 2-Oxo-3-hydroxy-4-phosphobutanoate + L-Glutamate (R05085, EC 2.6.1.52). Catalysed by phosphoserine aminotransferase: serC (CAQ16704_1356).
4) O-Phospho-4-hydroxy-L-threonine => 2-Amino-3-oxo-4-phosphonooxybutyrate. O-Phospho-4-hydroxy-L-threonine + NAD+ <=> 2-Amino-3-oxo-4-phosphonooxybutyrate + NADH + H+ (R05681, EC 1.1.1.262). Catalysed by 4-hydroxythreonine-4-phosphate dehydrogenase: pdxA (CAQ16704_0918).
5) 2-Amino-3-oxo-4-phosphonooxybutyrate => 3-Amino-2-oxopropyl phosphate. 2-Amino-3-oxo-4-phosphonooxybutyrate <=> 3-Amino-2-oxopropyl phosphate + CO2 (R07406, EC 1.1.1.262). Catalysed by 4-hydroxythreonine-4-phosphate dehydrogenase: pdxA.
6) 3-Amino-2-oxopropyl phosphate => Pyridoxine phosphate. 3-Amino-2-oxopropyl phosphate + 1-Deoxy-D-xylulose 5-phosphate <=> Pyridoxine phosphate + Orthophosphate + 2 H2O (R05838, EC 2.6.99.2). Catalysed by pyridoxine 5-phosphate synthase: pdxJ (CAQ16704_0919).
7) Pyridoxine phosphate => Pyridoxal phosphate. Reaction R00278. No gene is listed for this step.

Further reactions
* O-Phospho-4-hydroxy-L-threonine => 4-Hydroxy-L-threonine. O-Phospho-4-hydroxy-L-threonine + H2O <=> 4-Hydroxy-L-threonine + Orthophosphate (R05086, EC 4.2.3.1). Catalysed by threonine synthase: thrC (CAQ16704_0885).

This pathway is Vitamin B6 metabolism - Campylobacter sp. RM16704.
KEGG pathway camr00750
Class: Metabolism > Metabolism of cofactors and vitamins
